Riboflavin biosynthesis in Streptomyces katrae

Class: Cofactor biosynthesis. Proteins placed by automatic annotation (unreviewed entries).

Sub-pathway: 2-hydroxy-3-oxobutyl phosphate from D-ribulose 5-phosphate
Step 1 of 1: 3,4-dihydroxy-2-butanone-4-phosphate synthase (EC 4.1.99.12); GTP cyclohydrolase II (EC 3.5.4.25). Genes: ribBA (VR44_32530, A0A0F4IXP0)
  D-ribulose 5-phosphate = (2S)-2-hydroxy-3-oxobutyl phosphate + formate + H(+) [RHEA:18457]
  GTP + 4 H2O = 2,5-diamino-6-hydroxy-4-(5-phosphoribosylamino)-pyrimidine + formate + 2 phosphate + 3 H(+) [RHEA:23704]

Sub-pathway: 5-amino-6-(D-ribitylamino)uracil from GTP
Step 1 of 4: GTP cyclohydrolase II (EC 3.5.4.25). Genes: ribA (VR44_27715, A0A0F4J0W2)
  GTP + 4 H2O = 2,5-diamino-6-hydroxy-4-(5-phosphoribosylamino)-pyrimidine + formate + 2 phosphate + 3 H(+) [RHEA:23704]
Step 2 of 4: diaminohydroxyphosphoribosylaminopyrimidine deaminase (EC 3.5.4.26); 5-amino-6-(5-phosphoribosylamino)uracil reductase (EC 1.1.1.193). Genes: VR44_32515 (A0A0F4IXP4)
  2,5-diamino-6-hydroxy-4-(5-phosphoribosylamino)-pyrimidine + H2O + H(+) = 5-amino-6-(5-phospho-D-ribosylamino)uracil + NH4(+) [RHEA:21868]
  5-amino-6-(5-phospho-D-ribitylamino)uracil + NADP(+) = 5-amino-6-(5-phospho-D-ribosylamino)uracil + NADPH + H(+) [RHEA:17845]

Sub-pathway: riboflavin from 2-hydroxy-3-oxobutyl phosphate and 5-amino-6-(D-ribitylamino)uracil
Step 1 of 2: 6,7-dimethyl-8-ribityllumazine synthase (EC 2.5.1.78). Genes: ribH (VR44_32535, A0A0F4ITV1)
  (2S)-2-hydroxy-3-oxobutyl phosphate + 5-amino-6-(D-ribitylamino)uracil = 6,7-dimethyl-8-(1-D-ribityl)lumazine + phosphate + 2 H2O + H(+) [RHEA:26152]
